Arfgef1
Organism: Mus musculus (translated from human by orthology)
Evidence: text mining, prediction, high-throughput screens or automatic expansion of pathway diagrams; not curated as such by hand
Identifier: G3X9K3
Protein name: Brefeldin A-inhibited guanine nucleotide-exchange protein 1

Text-mined or predicted regulation:
- Prkdc (DNA-dependent protein kinase catalytic subunit) acts on Arfgef1 [NetworKIN; PMID 17570479]
- Esr1 (Estrogen receptor) regulates transcription of Arfgef1 [HTRIdb, PAZAR, DoRothEA confidence D; PMID 18414489]
- Transcription factors without a cited paper, each regulates transcription of Arfgef1: Cebpa, Ctcf, E2f1, Ets1, Foxa1, Sox2, Spi1, Stat1, Tfap2c [PAZAR, DoRothEA confidence D]; Fos, Gata3 [HOCOMOCO, PAZAR, DoRothEA confidence C]; Foxp1 [JASPAR, ReMap, DoRothEA confidence C]